MapMan bin: Secondary metabolism > terpenoids > carotenoid biosynthesis > carotenes > carotenoid isomerase (CrtISO)
Species: Eucalyptus grandis
Database: MapMan bin assignment (PLAZA 5.0)
Identifier: 9.1.6.1.7
Parent bin: Secondary metabolism > terpenoids > carotenoid biosynthesis > carotenes

Genes assigned to this bin (1):
- LOC104446658 (prolycopene isomerase, chloroplastic)
